Pathway: Cadherin signaling - Camelus ferus (Wild Bactrian camel)
KEGG pathway cfr04519
Organism: Camelus ferus (Wild Bactrian camel) (Eukaryotes > Animals > Mammals > Artiodactyla)
Derived from the reference map by orthology, which does not show that the pathway is active here.

## Interactions and regulation (reference wiring, genes placed by orthology)
* Key: -> activation, -| inhibition, => induced expression, =| repressed expression, --- binding, -+- dissociation, ..> indirect effect, -/- lost interaction, ... state change.
* the complex of WASF1 + ABI2 + BRK1 group (BRK1, 102514212 [C3ORF10], 102515405 [C3ORF10], 116661868 [C3ORF10]) + NCKAP1L/NCKAP1 + CYFIP1/CYFIP2 -> ARPC5 group (ARPC5, ARPC5L, ARPC4, ARPC3, ARPC1A, ARPC1B, ACTR3B, ACTR3, ACTR2, ARPC2, 102509395 [ARPC5])
* ARPC5 group -> ACTB group (ACTB, ACTG1, 102509393 [ACTB_G1], 102516333 [ACTB_G1], 116660822 [ACTB_G1])
* WNT16 group (WNT16, WNT4, WNT1, WNT2, WNT2B, WNT3A, WNT3, WNT5A, WNT5B, WNT6, WNT7A, WNT7B, WNT8B, WNT8A, WNT10A, WNT10B, WNT11, WNT9A, WNT9B) -> the complex of LRP6/LRP5 + FZD9 group (FZD9, FZD10, FZD2, FZD5, FZD8, FZD3, FZD1, FZD4, FZD6)
* the complex of LRP6/LRP5 + FZD9 group -> DVL1/DVL3/DVL2
* DVL1/DVL3/DVL2 -| the complex of GSK3B + AXIN1/AXIN2 + APC2/APC
* CDH2 group (CDH2, CDH3, CDH4, CDH5, CDH7, CDH8, CDH11, CDH12, CDH13, CDH15, CDH16, CDH17, CDH18, CDH20, CDH19, CDH26, CDH23, CDH22, 102506546 [CDH10], 102518832 [CDH1]) -+- CTNND1/CTNND2; CTNNB1
* CTNND1/CTNND2 -> VAV2/VAV1/VAV3
* CTNND1/CTNND2 -| RHOA
* VAV2/VAV1/VAV3 -> CDC42; RAC1/RAC2/RAC3
* RHOA -> ROCK1/ROCK2
* ROCK1/ROCK2 -> CHUK/IKBKB/IKBKG (indirect effect)
* CHUK/IKBKB/IKBKG phosphorylates NFKBIA
* NFKBIA -+- the complex of NFKB1 + RELA
* CTNNB1 -> CTNNB1 (indirect effect)
* CTNNB1 -+- CTNNA2/CTNNA1/CTNNA3
* CTNNB1 -> the complex of LEF1 group (LEF1, TCF7, TCF7L2, TCF7L1) + CREBBP/EP300
* CTNNA2/CTNNA1/CTNNA3 -| CHUK/IKBKB/IKBKG
* GSK3B -| CTNNB1 (phosphorylation)
* the complex of PCDHB1 group (PCDHB1, 102507916 [PCDHB], 106728428 [PCDHB], 116662739 [PCDHB]) + 102508199 [PCDHGC] -| PTK2B
* PTK2B -| RAC1/RAC2/RAC3
* PTK2B -| GSK3B (phosphorylation)
* RAC1/RAC2/RAC3 -> WASF1
* 102508199 [PCDHGC] -> AXIN1/AXIN2 (indirect effect)
* AXIN1/AXIN2 -> the complex of GSK3B + APC2/APC + CSNK1A1/106730358 [CSNK1A]/116666301 [CSNK1A]
* 102508199 [PCDHGC] -| CTNNB1
* PPP1R1B -| PPP1CA/PPP1CB/PPP1CC
* CDH2 group --- CTNNB1; JUP; CTNND1/CTNND2
* CDH2 group -> EGFR/ERBB2; FGFR1; 102504138 [MET]; FLT4/KDR; IGF1R; PDGFRA/PDGFRB
* CTNND1/CTNND2 -> ARHGAP35
* ARHGAP35 -| RHOA
* JUP --- CTNNA2/CTNNA1/CTNNA3
* CTNNA2/CTNNA1/CTNNA3 --- LIMD1/WTIP; ACTB group; FMN1 group (FMN1, AFDN, LIMA1, TJP1, VCL, ACTN4, ACTN1)
* CTNNA2/CTNNA1/CTNNA3 -> the complex of WWC1 + NF2
* LIMD1/WTIP -> the complex of TEAD1 group (TEAD1, TEAD2, TEAD4, TEAD3) + YAP1/WWTR1 (indirect effect)
* LIMD1/WTIP -| the complex of LATS2/LATS1 + MOB1B/MOB1A
* the complex of LATS2/LATS1 + MOB1B/MOB1A -| the complex of TEAD1 group + YAP1/WWTR1 (phosphorylation)
* FMN1 group --- ACTB group
* CTNNB1 --- CTNNA2/CTNNA1/CTNNA3
* WWC1 -> the complex of LATS2/LATS1 + MOB1B/MOB1A
* NF2 -> the complex of SAV1 + STK3
* the complex of SAV1 + STK3 -> LATS2/LATS1 (phosphorylation)
* PCDH11X group (PCDH11X, PCDH20, PCDH1, PCDH9, PCDH7) -| PPP1CA/PPP1CB/PPP1CC; CTNNB1
* PCDH8 group (PCDH8, PCDH18, PCDH12, PCDH17, PCDH10, PCDH19) -> the complex of GSK3B + APC2/APC + CSNK1A1/106730358 [CSNK1A]/116666301 [CSNK1A] (indirect effect)
* PCDH8 group -> TAOK1/TAOK3/TAOK2
* PCDH8 group --- CDH2/CDH11
* TAOK1/TAOK3/TAOK2 -> MAP2K3 (phosphorylation)
* MAP2K3 -> MAPK14 group (MAPK14, MAPK13, MAPK12, MAPK11) (phosphorylation)
* MAPK14 group -> the complex of CDH2 + PCDH8 group + TAOK1/TAOK3/TAOK2
* EGFR/ERBB2 -> RRAS2 group (RRAS2, MRAS, HRAS, KRAS, NRAS, RRAS) (indirect effect)
* RRAS2 group -> RAF1
* RAF1 -> MAP2K1/MAP2K2 (phosphorylation)
* MAP2K1/MAP2K2 -> MAPK1/MAPK3 (phosphorylation)
* PCDH8 group --- CDH2; the complex of WASF1 + ABI2 + BRK1 group + NCKAP1L/NCKAP1 + CYFIP1/CYFIP2
* the complex of WASF1 + ABI2 + BRK1 group + NCKAP1L/NCKAP1 + CYFIP1/CYFIP2 -> ARPC5 group
* ACTB group -> CDH2; GABRR2 group (GABRR2, GABRR1, GABRR3, GABRA1, GABRA6, GABRA4, GABRA2, GABRA5, GABRB2, GABRB1, GABRB3, GABRD, GABRE, GABRG2, GABRG1, GABRG3, GABRP, GABRQ) (indirect effect)
* PCDH8 group --- GABRR2 group
* DSG1 --- ERBIN
* ERBIN -| SHOC2
* SHOC2 -> RRAS2 group
* DSG3 --- PKP1
* PKP1 -| the complex of YWHAQ group (YWHAQ, YWHAB, YWHAZ, YWHAE, YWHAG, YWHAH, 102524496 [YWHAE], 116661575 [YWHAG_H]) + YAP1/WWTR1
* PKP2 -> YAP1/WWTR1 (indirect effect)
* PCDH15 --- CDH23
* CDH23 --- USH1C/USH1G
* USH1C/USH1G --- MYO1G group (MYO1G, MYO1B, MYO1A, MYO1C, MYO1H, MYO1D, MYO1E, MYO1F, MYO7A)
* CDH23 --- PCDH15
* PCDH15 --- the complex of LHFPL6 group (LHFPL6, LHFPL4, LHFPL3, LHFPL5, LHFPL2, LHFPL1) + TMIE + TMC5 group (TMC5, TMC8, TMC4, TMC2, TMC1, TMC3, TMC7, TMC6) + CIB2
* WNT16 group -> the complex of LRP6/LRP5 + FZD9 group
* the complex of LRP6/LRP5 + FZD9 group -> CTNNB1 (indirect effect)
* CTNNB1 -> the complex of LEF1 group + CREBBP/EP300
* the complex of DSG4 group (DSG4, DSG1, DSG2, DSG3) + DSC1/DSC2/DSC3 --- the complex of PKP3/PKP1/PKP2 + DSP + JUP
* the complex of DSG4 group + DSC1/DSC2/DSC3 -> GJA1; SCN3B group (SCN3B, SCN1B, SCN2B, SCN4B, SCN5A) (indirect effect)
* the complex of PKP3/PKP1/PKP2 + DSP + JUP --- KRT18 group (KRT18, KRT34, KRT35, KRT36, KRT13, KRT15, KRT10, KRT12, KRT17, KRT23, KRT39, KRT19, KRT40, KRT24, KRT20, KRT9, KRT78, KRT79, KRT4, KRT2, KRT72, KRT74, KRT5, KRT84, KRT82, KRT3, KRT77, KRT7, KRT80, KRT8, DES, VIM, 102513322 [KRT1], 102513558 [KRT1], 102514049 [KRT1], 102514914 [KRT1], 102515179 [KRT1], 102515440 [KRT1], 102515949 [KRT1], 102516515 [KRT1], 102518732 [KRT1], 102519489 [KRT1], 102503495 [KRT2], 102505195 [KRT2], 102506137 [KRT2], 102506783 [KRT2], 102507048 [KRT2], 102507299 [KRT2], 102507831 [KRT2], 102508328 [KRT2], 102508582 [KRT2], 102510166 [KRT2], 102510543 [KRT2], 102510779 [KRT2], 102511239 [KRT2], 102511307 [KRT2], 102511561 [KRT2], 102523216 [KRT2], 116667592 [KRT2])
* JUP -| CTNNB1
* DCHS1/DCHS2 --- FAT4
* FAT4 --- AMOTL2/AMOTL1; the complex of MPDZ + PALS1; ATN1/RERE
* CELSR3/CELSR2/CELSR1 --- the complex of CELSR3/CELSR2/CELSR1 + VANGL1/VANGL2
* FAT2/FAT1/FAT3 --- ATN1/RERE; ABI2 group (ABI2, NCKAP1L, NCKAP1, CYFIP1, CYFIP2, BRK1, WASF1, 102514212 [C3ORF10], 102515405 [C3ORF10], 116661868 [C3ORF10]); EVL/ENAH/VASP
* VANGL1/VANGL2 -> PRICKLE4 group (PRICKLE4, PRICKLE2, PRICKLE3, PRICKLE1)
* WNT5A/WNT5B/WNT11 -> the complex of CELSR3/CELSR2/CELSR1 + FZD9 group
* the complex of CELSR3/CELSR2/CELSR1 + FZD9 group -> the complex of DVL1/DVL3/DVL2 + ANKRD6
* the complex of DVL1/DVL3/DVL2 + ANKRD6 -> DAAM2/DAAM1
* the complex of DVL1/DVL3/DVL2 + ANKRD6 -> RAC1/RAC2/RAC3 (indirect effect)
* DAAM2/DAAM1 -+- RHOA
* RHOA -> MAPK8/MAPK10/MAPK9 (indirect effect)
* RAC1/RAC2/RAC3 -> MAPK8/MAPK10/MAPK9 (indirect effect)

## Genes
* WNT2 (102505341): protein Wnt-2 [K00182]
* WNT2B (102517871): protein Wnt-2b isoform X1 [K00182]
* WNT3A (102513236): protein Wnt-3a [K00312]
* WNT3 (102513805): proto-oncogene Wnt-3 isoform X2 [K00312]
* WNT4 (102522577): protein Wnt-4 isoform X1 [K00408]
* WNT5A (102505627): LOW QUALITY PROTEIN: protein Wnt-5a [K00444]
* WNT5B (102515730): protein Wnt-5b [K00444]
* WNT6 (102511574): protein Wnt-6 isoform X1 [K00445]
* WNT7A (102506800): protein Wnt-7a isoform X1 [K00572]
* WNT7B (102519277): protein Wnt-7b isoform X1 [K00572]
* WNT8B (102507167): protein Wnt-8b [K00714]
* WNT8A (102514705): protein Wnt-8a [K00714]
* WNT9A (102513485): protein Wnt-9a isoform X1 [K01064]
* WNT9B (102514532): protein Wnt-9b [K01064]
* WNT10A (102511822): protein Wnt-10a [K01357]
* WNT10B (102514687): protein Wnt-10b [K01357]
* WNT11 (102508550): protein Wnt-11 isoform X1 [K01384]
* WNT16 (102505757): protein Wnt-16 [K01558]
* APC2 (102521446): LOW QUALITY PROTEIN: adenomatous polyposis coli protein 2 [K02085]
* APC (102522612): adenomatous polyposis coli protein isoform X1 [K02085]
* CTNNB1 (102508568): catenin beta-1 [K02105]
* AXIN1 (102508916): axin-1 isoform X1 [K02157]
* FZD2 (102513375): frizzled-2 isoform X2 [K02235]
* FZD3 (102507159): frizzled-3 [K02329]
* DVL1 (102504125): segment polarity protein dishevelled homolog DVL-1 isoform X1 [K02353]
* DVL3 (102508928): segment polarity protein dishevelled homolog DVL-3 isoform X1 [K02353]
* DVL2 (102516993): segment polarity protein dishevelled homolog DVL-2 isoform X1 [K02353]
* FZD4 (102517229): frizzled-4 [K02354]
* FZD5 (102511876): frizzled-5 [K02375]
* FZD8 (116661461): frizzled-8 [K02375]
* FZD6 (102510205): frizzled-6 [K02376]
* FZD1 (102515569): frizzled-1 [K02432]
* NFKB1 (102505905): nuclear factor NF-kappa-B p105 subunit isoform X1 [K02580]
* TCF7 (102519063): LOW QUALITY PROTEIN: transcription factor 7 [K02620]
* HRAS (102524334): GTPase HRas isoform X1 [K02833]
* FZD9 (102522470): frizzled-9 [K02842]
* FZD10 (102523163): frizzled-10 [K02842]
* LRP6 (102519762): low-density lipoprotein receptor-related protein 6 isoform X1 [K03068]
* LRP5 (102519822): low-density lipoprotein receptor-related protein 5 isoform X1 [K03068]
* GSK3B (102504696): glycogen synthase kinase-3 beta isoform X1 [K03083; EC 2.7.11.26]
* WNT1 (102521780): proto-oncogene Wnt-1 [K03209]
* EGFR (102504272): LOW QUALITY PROTEIN: epidermal growth factor receptor [K04361; EC 2.7.10.1]
* FGFR1 (102515264): fibroblast growth factor receptor 1 isoform X1 [K04362; EC 2.7.10.1]
* PDGFRA (102512589): LOW QUALITY PROTEIN: platelet-derived growth factor receptor alpha [K04363; EC 2.7.10.1]
* RAF1 (102517521): RAF proto-oncogene serine/threonine-protein kinase isoform X1 [K04366; EC 2.7.11.1]
* MAP2K1 (102515937): dual specificity mitogen-activated protein kinase kinase 1 [K04368; EC 2.7.12.2]
* MAP2K2 (102511209): dual specificity mitogen-activated protein kinase kinase 2 isoform X1 [K04369; EC 2.7.12.2]
* MAPK1 (102517586): mitogen-activated protein kinase 1 [K04371; EC 2.7.11.24]
* MAPK3 (102521659): mitogen-activated protein kinase 3 [K04371; EC 2.7.11.24]
* AXIN2 (102508329): axin-2 isoform X2 [K04385]
* RAC1 (102516893): ras-related C3 botulinum toxin substrate 1 isoform X1 [K04392]
* CDC42 (102514486): cell division control protein 42 homolog isoform X1 [K04393]
* STK3 (102508082): serine/threonine-protein kinase 3 isoform X1 [K04412]
* TAOK1 (102506484): serine/threonine-protein kinase TAO1 [K04429; EC 2.7.11.1]
* TAOK3 (102511057): serine/threonine-protein kinase TAO3 [K04429; EC 2.7.11.1]
* TAOK2 (102524428): serine/threonine-protein kinase TAO2 isoform X1 [K04429; EC 2.7.11.1]
* MAP2K3 (102523780): dual specificity mitogen-activated protein kinase kinase 3 isoform X1 [K04432; EC 2.7.12.2]
* MAPK8 (102503577): mitogen-activated protein kinase 8 isoform X1 [K04440; EC 2.7.11.24]
* MAPK10 (102509448): mitogen-activated protein kinase 10 isoform X1 [K04440; EC 2.7.11.24]
* MAPK9 (102518561): mitogen-activated protein kinase 9 isoform X1 [K04440; EC 2.7.11.24]
* MAPK14 (102511078): mitogen-activated protein kinase 14 isoform X1 [K04441; EC 2.7.11.24]
* MAPK13 (102511298): mitogen-activated protein kinase 13 isoform X1 [K04441; EC 2.7.11.24]
* MAPK12 (102516847): mitogen-activated protein kinase 12 isoform X1 [K04441; EC 2.7.11.24]
* MAPK11 (102519781): mitogen-activated protein kinase 11 [K04441; EC 2.7.11.24]
* CHUK (102503497): inhibitor of nuclear factor kappa-B kinase subunit alpha isoform X1 [K04467; EC 2.7.11.10]
* TCF7L1 (102516787): transcription factor 7-like 1 [K04490]
* TCF7L2 (102510763): transcription factor 7-like 2 isoform X1 [K04491]
* LEF1 (102510619): lymphoid enhancer-binding factor 1 isoform X2 [K04492]
* CREBBP (102505509): CREB-binding protein [K04498; EC 2.3.1.48]
* EP300 (102515619): histone acetyltransferase p300 [K04498; EC 2.3.1.48]
* PSEN1 (102507075): presenilin-1 isoform X1 [K04505; EC 3.4.23.-]
* VANGL1 (102511931): vang-like [K04510]
* VANGL2 (102518869): vang-like [K04510]
* PRICKLE4 (102506426): prickle [K04511]
* PRICKLE2 (102509883): prickle [K04511]
* PRICKLE3 (102511696): prickle [K04511]
* PRICKLE1 (102519970): prickle [K04511]
* DAAM2 (102504121): LOW QUALITY PROTEIN: disheveled-associated activator of morphogenesis 2 [K04512]
* DAAM1 (102516033): disheveled-associated activator of morphogenesis 1 isoform X1 [K04512]
* RHOA (102507993): transforming protein RhoA [K04513]
* ROCK1 (102520724): rho-associated protein kinase 1 isoform X1 [K04514; EC 2.7.11.39]
* PSEN2 (102516800): presenilin-2 isoform X3 [K04522; EC 3.4.23.-]
* CELSR1 (102520240): LOW QUALITY PROTEIN: cadherin EGF LAG seven-pass G-type receptor 1 [K04600]
* CELSR2 (102522635): cadherin EGF LAG seven-pass G-type receptor 2 isoform X1 [K04601]
* CELSR3 (102513770): LOW QUALITY PROTEIN: cadherin EGF LAG seven-pass G-type receptor 3 [K04602]
* NFKBIA (102519409): NF-kappa-B inhibitor alpha [K04734]
* RELA (102506204): transcription factor p65 isoform X1 [K04735]
* SCN5A (102515216): voltage-gated sodium channel type V alpha [K04838]
* SCN1B (102522745): voltage-gated sodium channel type I beta [K04845]
* SCN2B (102520231): voltage-gated sodium channel type II beta [K04846]
* SCN3B (102522380): voltage-gated sodium channel type III beta [K04847]
* SCN4B (102505928): voltage-gated sodium channel type IV beta [K04848]
* ERBB2 (102519604): receptor tyrosine-protein kinase erbB-2 [K05083; EC 2.7.10.1]
* IGF1R (102524338): insulin-like growth factor 1 receptor isoform X1 [K05087; EC 2.7.10.1]
* PDGFRB (102512951): platelet-derived growth factor receptor beta [K05089; EC 2.7.10.1]
* FLT4 (102504702): vascular endothelial growth factor receptor 3 isoform X1 [K05097; EC 2.7.10.1]
* KDR (102520881): vascular endothelial growth factor receptor 2 isoform X1 [K05098; EC 2.7.10.1]
* 102504138: hepatocyte growth factor receptor isoform X3 [K05099; EC 2.7.10.1]
* RYK (102514208): tyrosine-protein kinase RYK isoform X1 [K05128; EC 2.7.10.1]
* GABRA1 (102506721): gamma-aminobutyric acid receptor subunit alpha-1 [K05175]
* GABRA6 (102507151): gamma-aminobutyric acid receptor subunit alpha-6 [K05175]
* GABRA4 (102508856): gamma-aminobutyric acid receptor subunit alpha-4 [K05175]
* GABRA2 (102509672): gamma-aminobutyric acid receptor subunit alpha-2 isoform X2 [K05175]
* GABRA5 (102523498): gamma-aminobutyric acid receptor subunit alpha-5 isoform X1 [K05175]
* GABRB2 (102507423): LOW QUALITY PROTEIN: gamma-aminobutyric acid receptor subunit beta-2 [K05181]
* GABRB1 (102515271): gamma-aminobutyric acid receptor subunit beta-1 [K05181]
* GABRB3 (102517944): gamma-aminobutyric acid receptor subunit beta-3 isoform X1 [K05181]
* GABRD (102508416): gamma-aminobutyric acid receptor subunit delta isoform X1 [K05184]
* GABRE (102524152): gamma-aminobutyric acid receptor subunit epsilon isoform X1 [K05185]
* GABRG2 (102506292): gamma-aminobutyric acid receptor subunit gamma-2 isoform X1 [K05186]
* GABRG1 (102509911): gamma-aminobutyric acid receptor subunit gamma-1 [K05186]
* GABRG3 (102524178): gamma-aminobutyric acid receptor subunit gamma-3 isoform X1 [K05186]
* GABRP (102519601): gamma-aminobutyric acid receptor subunit pi isoform X1 [K05189]
* GABRR2 (102515226): gamma-aminobutyric acid receptor subunit rho-2 [K05190]
* GABRR1 (102515491): gamma-aminobutyric acid receptor subunit rho-1 [K05190]
* GABRR3 (102521617): gamma-aminobutyric acid receptor subunit rho-3 [K05190]
* GABRQ (102519745): gamma-aminobutyric acid receptor subunit theta [K05192]
* ATN1 (102515605): atrophin-1 (dentatorubral-pallidoluysian atrophy protein) [K05626]
* RERE (102516160): arginine-glutamic acid dipeptide repeats protein [K05628]
* 102518832: cadherin-1 isoform X2 [K05689]
* CTNND1 (102516554): catenin (cadherin-associated protein), delta 1 [K05690]
* CTNNA2 (102513909): catenin alpha-2 isoform X3 [K05691]
* CTNNA1 (102519547): catenin alpha-1 [K05691]
* CTNNA3 (102520395): catenin alpha-3 isoform X1 [K05691]
* 102509393: actin, cytoplasmic 1 [K05692]
* ACTB (102514032): actin, cytoplasmic 1 [K05692]
* 102516333: LOW QUALITY PROTEIN: actin, clone 302 [K05692]
* ACTG1 (102519581): actin, cytoplasmic 2 [K05692]
* 116660822: actin, cytoplasmic 1-like isoform X1 [K05692]
* ACTN4 (102511098): alpha-actinin-4 isoform X6 [K05699]
* ACTN1 (102515180): alpha-actinin-1 isoform X1 [K05699]
* VCL (102522415): vinculin isoform X1 [K05700]
* TJP1 (102504594): tight junction protein ZO-1 isoform X1 [K05701]
* AFDN (102514304): LOW QUALITY PROTEIN: afadin [K05702]
* VAV2 (102509705): guanine nucleotide exchange factor VAV2 isoform X1 [K05730]
* VAV1 (102511438): proto-oncogene vav [K05730]
* VAV3 (102518740): LOW QUALITY PROTEIN: guanine nucleotide exchange factor VAV3 [K05730]
* ARHGAP35 (102513779): glucocorticoid receptor DNA-binding factor 1 [K05732]
* ENAH (102510942): enabled [K05746]
* CYFIP1 (102507147): LOW QUALITY PROTEIN: cytoplasmic FMR1-interacting protein 1 [K05749]
* CYFIP2 (102520965): cytoplasmic FMR1-interacting protein 2 [K05749]
* NCKAP1L (102511306): NCK-associated protein 1 [K05750]
* NCKAP1 (102516805): NCK-associated protein 1 [K05750]
* ABI2 (102508346): abl interactor 2 [K05751]
* BRK1 (102513610): protein BRICK1 isoform X1 [K05752]
* 102514212: probable protein BRICK1 [K05752]
* 102515405: probable protein BRICK1 [K05752]
* 116661868: probable protein BRICK1 [K05752]
* WASF1 (102510461): WAS protein family, member 1 [K05753]
* 102509395: actin related protein 2/3 complex, subunit 5 [K05754]
* ARPC5 (102511602): actin-related protein 2/3 complex subunit 5 [K05754]
* ARPC5L (102517144): actin-related protein 2/3 complex subunit 5-like protein [K05754]
* ARPC4 (102515804): actin-related protein 2/3 complex subunit 4 [K05755]
* ARPC3 (102506971): actin-related protein 2/3 complex subunit 3 [K05756]
* ARPC1A (102514488): actin-related protein 2/3 complex subunit 1A [K05757]
* ARPC1B (102516801): actin-related protein 2/3 complex subunit 1B [K05757]
* ARPC2 (102513102): actin-related protein 2/3 complex subunit 2 [K05758]
* PTK2B (102520664): protein-tyrosine kinase 2-beta isoform X1 [K05871; EC 2.7.10.2]
* PALS1 (102519089): MAGUK p55 subfamily member 5 isoform X1 [K06091]
* MPDZ (102518227): LOW QUALITY PROTEIN: multiple PDZ domain protein [K06095]
* AMOTL2 (102513964): LOW QUALITY PROTEIN: angiomotin-like protein 2 [K06104]
* AMOTL1 (102523258): angiomotin-like protein 1 isoform X1 [K06104]
* PSENEN (102507260): presenilin enhancer 2 [K06170]
* NCSTN (102518464): nicastrin [K06171]
* APH1B (102504132): gamma-secretase subunit APH-1 [K06172]
* APH1A (102505639): gamma-secretase subunit APH-1 [K06172]
* PPP1CA (102505354): serine/threonine-protein phosphatase PP1-alpha catalytic subunit [K06269; EC 3.1.3.16]
* PPP1CB (102520782): serine/threonine-protein phosphatase PP1-beta catalytic subunit [K06269; EC 3.1.3.16]
* PPP1CC (102522874): serine/threonine-protein phosphatase PP1-gamma catalytic subunit isoform X1 [K06269; EC 3.1.3.16]
* VASP (102508023): vasodilator-stimulated phosphoprotein isoform X1 [K06274]
* CDH5 (102512678): cadherin-5 isoform X1 [K06533]
* YWHAE (102513261): 14-3-3 protein epsilon isoform X1 [K06630]
* 102524496: LOW QUALITY PROTEIN: 14-3-3 protein epsilon-like [K06630]
* MOB1B (102510242): MOB kinase activator 1 [K06685]
* MOB1A (102522862): MOB kinase activator 1 [K06685]
* ADAM10 (102518129): disintegrin and metalloproteinase domain-containing protein 10 [K06704; EC 3.4.24.81]
* CDH2 (102505461): cadherin-2 [K06736]
* CDH3 (102514139): cadherin-3 isoform X1 [K06796]
* CDH4 (102506008): cadherin-4 isoform X1 [K06797]
* CDH7 (102516829): cadherin 7, type 2 [K06799]
* CDH8 (102504941): cadherin 8, type 2 [K06800]
* 102506546: cadherin 10, type 2, T2-cadherin [K06802]
* CDH11 (102510866): cadherin 11, type 2, OB-cadherin [K06803]
* CDH12 (102513687): cadherin 12, type 2, N-cadherin 2 [K06804]
* CDH18 (102504141): cadherin 18, type 2 [K06805]
* CDH19 (102519848): cadherin 19, type 2 [K06806]
* CDH20 (102516097): cadherin 20, type 2 [K06807]
* CDH13 (102515527): cadherin 13, H-cadherin [K06808]
* CDH15 (102514666): cadherin-15 isoform X1 [K06809]
* CDH16 (102510910): cadherin 16, KSP-cadherin [K06810]
* CDH17 (102515563): cadherin 17, LI cadherin [K06811]
* CDH22 (102519026): cadherin 22 [K06812]
* CDH23 (102505104): cadherin 23 [K06813]
* IKBKB (102508142): inhibitor of nuclear factor kappa-B kinase subunit beta [K07209; EC 2.7.11.10]
* IKBKG (102519782): NF-kappa-B essential modulator isoform X1 [K07210]
* GJA1 (102505657): gap junction alpha-1 protein [K07372]
* DSG1 (102504940): desmoglein 1 [K07596]
* DSG2 (102509513): desmoglein 2 [K07597]
* DSG3 (102504422): desmoglein 3 [K07598]
* DSG4 (102504679): desmoglein 4 [K07599]
* DSC1 (102505208): desmocollin 1 [K07600]
* DSC2 (102509763): desmocollin-2 isoform X1 [K07601]
* DSC3 (102510002): desmocollin 3 [K07602]
* KRT18 (102503494): keratin, type I cytoskeletal 18 [K07604]
* 102513322: keratin, type I cuticular Ha3-I [K07604]
* 102513558: keratin, type I cuticular Ha3-I isoform X1 [K07604]
* KRT34 (102513799): LOW QUALITY PROTEIN: keratin, type I cuticular Ha4 [K07604]
* 102514049: LOW QUALITY PROTEIN: keratin, type I cuticular Ha1 [K07604]
* KRT35 (102514287): keratin, type I cuticular Ha5 isoform X2 [K07604]
* KRT36 (102514527): keratin, type I cuticular Ha6 isoform X1 [K07604]
* KRT13 (102514784): LOW QUALITY PROTEIN: keratin, type I cytoskeletal 13 [K07604]
* 102514914: keratin, type I cytoskeletal 25 [K07604]
* KRT15 (102515054): keratin, type I cytoskeletal 15 isoform X1 [K07604]
* 102515179: keratin, type I cytoskeletal 26 isoform X1 [K07604]
* 102515440: keratin, type I cytoskeletal 27 [K07604]
* KRT10 (102515690): keratin, type I cytoskeletal 10 isoform X1 [K07604]
* 102515949: keratin, type I cytoskeletal 28 [K07604]
* KRT12 (102516205): keratin, type I cytoskeletal 12 [K07604]
* KRT17 (102516263): keratin, type I cytoskeletal 17 isoform X3 [K07604]
* KRT23 (102516463): keratin, type I cytoskeletal 23 [K07604]
* 102516515: keratin, type I cytoskeletal 14 [K07604]
* KRT39 (102516714): keratin, type I cytoskeletal 39 [K07604]
* KRT19 (102516767): keratin, type I cytoskeletal 19 [K07604]
* KRT40 (102516963): keratin, type I cytoskeletal 40 isoform X1 [K07604]
* 102518732: keratin, type I cytoskeletal 42 isoform X1 [K07604]
* KRT24 (102518937): LOW QUALITY PROTEIN: keratin, type I cytoskeletal 24 [K07604]
* 102519489: LOW QUALITY PROTEIN: keratin, type I cytoskeletal 18 [K07604]
* KRT20 (106729824): keratin, type I cytoskeletal 20 isoform X1 [K07604]
* KRT9 (116669159): keratin, type I cytoskeletal 9 [K07604]
* 102503495: LOW QUALITY PROTEIN: keratin, type II cytoskeletal 7-like [K07605]
* KRT78 (102504001): keratin, type II cytoskeletal 78 [K07605]
* KRT79 (102504406): keratin, type II cytoskeletal 79 [K07605]
* KRT4 (102504664): keratin, type II cytoskeletal 4 [K07605]
* KRT2 (102504926): keratin, type II cytoskeletal 2 epidermal [K07605]
* 102505195: keratin, type II cytoskeletal 73 isoform X1 [K07605]
* KRT72 (102505445): keratin, type II cytoskeletal 72 [K07605]
* KRT74 (102505881): LOW QUALITY PROTEIN: keratin, type II cytoskeletal 74 [K07605]
* 102506137: keratin, type II cytoskeletal 71 [K07605]
* KRT5 (102506386): keratin, type II cytoskeletal 5 [K07605]
* 102506783: keratin, type II microfibrillar, component 7C [K07605]
* 102507048: LOW QUALITY PROTEIN: keratin, type II cuticular Hb5 [K07605]
* 102507299: keratin, type II cuticular Hb5 [K07605]
* KRT84 (102507578): keratin, type II cuticular Hb4 [K07605]
* 102507831: LOW QUALITY PROTEIN: keratin, type II cytoskeletal 5 [K07605]
* KRT82 (102508090): keratin, type II cuticular Hb2 [K07605]
* 102508328: keratin, type II cytoskeletal 75 [K07605]
* 102508582: LOW QUALITY PROTEIN: keratin, type II cytoskeletal 6A [K07605]
* 102510166: keratin, type II cuticular Hb1 [K07605]
* 102510543: keratin, type II cuticular Hb6 [K07605]
* KRT3 (102510610): keratin, type II cytoskeletal 3 isoform X1 [K07605]
* 102510779: keratin, type II cuticular Hb6 [K07605]
* KRT77 (102511084): LOW QUALITY PROTEIN: keratin, type II cytoskeletal 1b [K07605]
* 102511239: LOW QUALITY PROTEIN: keratin, type II microfibrillar, component 7C-like [K07605]
* 102511307: keratin, type II cytoskeletal 1 [K07605]
* KRT7 (102511487): LOW QUALITY PROTEIN: keratin, type II cytoskeletal 7 [K07605]
* 102511561: keratin, type II cytoskeletal 6A [K07605]
* KRT80 (102518979): keratin, type II cytoskeletal 80 isoform X1 [K07605]
* 102523216: LOW QUALITY PROTEIN: keratin, type II cytoskeletal 7-like [K07605]
* KRT8 (116656615): keratin, type II cytoskeletal 8 [K07605]
* 116667592: keratin, type II cytoskeletal 6A [K07605]
* VIM (102513681): vimentin [K07606]
* DES (102523846): desmin [K07610]
* KRAS (102516372): GTPase KRas isoform X1 [K07827]
* NRAS (102509562): GTPase NRas [K07828]
* RRAS (102517735): ras-related protein R-Ras [K07829]
* RRAS2 (102522438): ras-related protein R-Ras2 [K07830]
* MRAS (102518807): ras-related protein M-Ras isoform X1 [K07831]
* RAC2 (102519112): ras-related C3 botulinum toxin substrate 2 isoform X1 [K07860]
* RAC3 (102508710): ras-related C3 botulinum toxin substrate 3 isoform X1 [K07861]
* LATS2 (102508656): serine\/threonine-protein kinase LATS2 isoform X1 [K08791; EC 2.7.11.1]
* LATS1 (102517134): serine\/threonine-protein kinase LATS1 [K08791; EC 2.7.11.1]
* CSNK1A1 (102511594): casein kinase I isoform X1 [K08957; EC 2.7.11.1]
* 106730358: casein kinase I-like [K08957; EC 2.7.11.1]
* 116666301: casein kinase I-like [K08957; EC 2.7.11.1]
* TEAD1 (102507228): transcriptional enhancer factor [K09448]
* TEAD2 (102509445): transcriptional enhancer factor [K09448]
* TEAD4 (102521635): transcriptional enhancer factor [K09448]
* TEAD3 (102522037): transcriptional enhancer factor [K09448]
* JUP (102515318): junction plakoglobin [K10056]
* MYO1G (102504286): unconventional myosin-Ig isoform X1 [K10356]
* MYO1B (102509267): unconventional myosin-Ib isoform X1 [K10356]
* MYO1A (102509782): LOW QUALITY PROTEIN: unconventional myosin-Ia [K10356]
* MYO1C (102513502): unconventional myosin-Ic isoform X2 [K10356]
* MYO1H (102515128): unconventional myosin-Ih [K10356]
* MYO1D (102515533): unconventional myosin-Id isoform X1 [K10356]
* MYO1E (102523578): unconventional myosin-Ie [K10356]
* MYO1F (102523931): unconventional myosin-If isoform X1 [K10356]
* MYO7A (102514010): LOW QUALITY PROTEIN: unconventional myosin-VIIa [K10359]
* FMN1 (102505091): formin 1 [K10367]
* DSP (102521485): LOW QUALITY PROTEIN: desmoplakin [K10381]
* PKP1 (102522981): plakophilin 1 [K10387]
* PKP2 (102519320): plakophilin 2 [K12642]
* ERBIN (102514475): erbb2-interacting protein [K12796]
* PPP1R1B (102521119): protein phosphatase 1 regulatory subunit 1B [K15494]
* YWHAQ (102509055): 14-3-3 protein theta [K16197]
* YWHAB (102513317): 14-3-3 protein beta/alpha [K16197]
* YWHAZ (102516588): 14-3-3 protein zeta/delta [K16197]
* YWHAG (102509328): 14-3-3 protein gamma [K16198]
* YWHAH (102518929): LOW QUALITY PROTEIN: 14-3-3 protein eta [K16198]
* 116661575: 14-3-3 protein eta-like [K16198]
* PCDHB1 (102506094): protocadherin beta-1 [K16494]
* 102507916: protocadherin beta-17-like [K16494]
* 106728428: protocadherin beta-14-like [K16494]
* 116662739: protocadherin beta-8-like [K16494]
* 102508199: protocadherin gamma subfamily C [K16497]
* PCDH11X (102505178): protocadherin delta 1 [K16498]
* PCDH20 (102509214): protocadherin delta 1 [K16498]
* PCDH1 (102512126): protocadherin delta 1 [K16498]
* PCDH9 (102519443): protocadherin delta 1 [K16498]
* PCDH7 (102520763): protocadherin delta 1 [K16498]
* PCDH8 (102512730): protocadherin 12/17/18, delta 2 [K16499]
* PCDH18 (102516903): protocadherin 12/17/18, delta 2 [K16499]
* PCDH12 (102517385): protocadherin 12/17/18, delta 2 [K16499]
* PCDH17 (102519262): protocadherin 12/17/18, delta 2 [K16499]
* PCDH10 (102519832): protocadherin 12/17/18, delta 2 [K16499]
* PCDH19 (102523452): protocadherin 12/17/18, delta 2 [K16499, K28837]
* PCDH15 (102521582): protocadherin-15 [K16500]
* FAT2 (102507371): protocadherin Fat 2 [K16506]
* FAT1 (102512830): protocadherin Fat 1 isoform X1 [K16506]
* FAT3 (102518113): LOW QUALITY PROTEIN: protocadherin Fat 3 [K16506]
* DCHS1 (102519647): protocadherin-16/23 [K16507]
* DCHS2 (102523453): protocadherin-16/23 [K16507]
* FAT4 (102517089): protocadherin Fat 4 [K16669]
* LIMD1 (102510091): LOW QUALITY PROTEIN: LIM domain-containing protein 1 [K16682]
* WTIP (102523507): Wilms tumor protein 1-interacting protein isoform X1 [K16682]
* NF2 (102522716): merlin isoform X1 [K16684]
* WWC1 (102506978): protein KIBRA [K16685]
* SAV1 (102515400): scaffold protein salvador [K16686]
* YAP1 (102513506): transcriptional coactivator YAP1 [K16687]
* WWTR1 (102506313): WW domain-containing transcription regulator protein 1 [K16820]
* ACTR2 (102507886): actin-related protein 2 [K17260]
* ROCK2 (102512572): rho-associated protein kinase 2 isoform X1 [K17388; EC 2.7.11.39]
* ACTR3B (102506683): LOW QUALITY PROTEIN: actin-related protein 3B [K18584]
* ACTR3 (102517791): actin-related protein 3 [K18584]
* SHOC2 (102505882): leucine-rich repeat protein SHOC2 [K19613]
* ANKRD6 (102513950): ankyrin repeat domain-containing protein 6 [K21435]
* USH1C (102522979): harmonin [K21877]
* USH1G (102519760): Usher syndrome type-1G protein [K21878]
* TMC5 (102508664): transmembrane channel-like protein 5 isoform X1 [K21988]
* TMC8 (102511769): transmembrane channel-like protein 8 isoform X1 [K21988]
* TMC4 (102511901): transmembrane channel-like protein 4 isoform X2 [K21988]
* TMC2 (102512534): transmembrane channel-like protein 2 isoform X1 [K21988]
* TMC1 (102519534): transmembrane channel-like protein 1 isoform X1 [K21988]
* TMC3 (102520468): LOW QUALITY PROTEIN: transmembrane channel-like protein 3 [K21988]
* TMC7 (102522704): transmembrane channel-like protein 7 isoform X1 [K21988]
* TMC6 (106731148): transmembrane channel-like protein 6 isoform X1 [K21988]
* CDH26 (102506512): cadherin 26 [K22658]
* LIMA1 (102508013): LIM domain and actin-binding protein 1 [K23026]
* EVL (102514390): Ena/VASP-like protein [K23487]
* CTNND2 (102513245): catenin delta-2 [K23491]
* CIB2 (102504274): calcium and integrin-binding family member 2 isoform X4 [K23837]
* LHFPL6 (102512050): LHFPL tetraspan subfamily member 6 protein [K23893]
* LHFPL4 (102517482): LHFPL tetraspan subfamily member 4 protein [K23893]
* LHFPL3 (102518511): LHFPL tetraspan subfamily member 3 protein isoform X2 [K23893]
* LHFPL5 (102521314): LHFPL tetraspan subfamily member 5 protein [K23893]
* LHFPL2 (102522663): LHFPL tetraspan subfamily member 2 protein [K23893]
* LHFPL1 (106730786): LHFPL tetraspan subfamily member 1 protein isoform X1 [K23893]
* TMIE (102516602): transmembrane inner ear expressed protein [K23907]
* PKP3 (102510647): plakophilin 3 [K28841]
